Glycolysis / Gluconeogenesis - Vogesella sp. XCS3
KEGG pathway vox00010
Organism: Vogesella sp. XCS3 (Prokaryotes > Bacteria > Betaproteobacteria > Vogesella)
Projected from a reference pathway through KEGG orthologs, so not all of it need apply to this organism.
Only part of this genome's gene assignments is listed here.
Class: Metabolism > Carbohydrate metabolism

Glycolysis is the process of converting glucose into pyruvate and generating small amounts of ATP (energy) and NADH (reducing power). It is a central pathway that produces important precursor metabolites: six-carbon compounds of glucose-6P and fructose-6P and three-carbon compounds of glycerone-P, glyceraldehyde-3P, glycerate-3P, phosphoenolpyruvate, and pyruvate. Acetyl-CoA, another important precursor metabolite, is produced by oxidative decarboxylation of pyruvate. When the enzyme genes of this pathway are examined in completely sequenced genomes, the reaction steps of three-carbon compounds from glycerone-P to pyruvate form a conserved core module, which is found in almost all organisms and which sometimes contains operon structures in bacterial genomes. Gluconeogenesis is a synthesis pathway of glucose from noncarbohydrate precursors. It is essentially a reversal of glycolysis with minor variations of alternative paths.

Glycolysis (Embden-Meyerhof pathway), glucose => pyruvate (module M00001, complete in this genome):
Step 1: alpha-D-Glucose => alpha-D-Glucose 6-phosphate. Reaction R01786 or R02189 or R09085.
Step 2: alpha-D-Glucose 6-phosphate <=> D-Fructose 6-phosphate (R13199, EC 5.3.1.9). Catalysed by glucose-6-phosphate isomerase: pgi (LCH97_02915), pgi (LCH97_11720).
Step 3: D-Fructose 6-phosphate => D-Fructose 1,6-bisphosphate. Reaction R00756 or R05805.
Step 4: D-Fructose 1,6-bisphosphate <=> Glycerone phosphate + D-Glyceraldehyde 3-phosphate (R01068, EC 4.1.2.13). Catalysed by fructose-bisphosphate aldolase, class II: fba (LCH97_13410).
Step 5: Glycerone phosphate <=> D-Glyceraldehyde 3-phosphate. D-Glyceraldehyde 3-phosphate <=> Glycerone phosphate (R01015, EC 5.3.1.1). Catalysed by triosephosphate isomerase (TIM): tpiA (LCH97_15425).
Step 6: D-Glyceraldehyde 3-phosphate <=> 3-Phospho-D-glyceroyl phosphate. D-Glyceraldehyde 3-phosphate + Orthophosphate + NAD+ <=> 3-Phospho-D-glyceroyl phosphate + NADH + H+ (R01061, EC 1.2.1.12). Catalysed by glyceraldehyde 3-phosphate dehydrogenase (phosphorylating): gap (LCH97_13425), gap (LCH97_13760).
Step 7: 3-Phospho-D-glyceroyl phosphate <=> 3-Phospho-D-glycerate. Reaction R01512.
Step 8: 3-Phospho-D-glycerate <=> 2-Phospho-D-glycerate. 2-Phospho-D-glycerate <=> 3-Phospho-D-glycerate (R01518, EC 5.4.2.12). Catalysed by 2,3-bisphosphoglycerate-independent phosphoglycerate mutase: gpmI (LCH97_08665).
Step 9: 2-Phospho-D-glycerate <=> Phosphoenolpyruvate. 2-Phospho-D-glycerate <=> Phosphoenolpyruvate + H2O (R00658, EC 4.2.1.11). Catalysed by enolase 1/2/3: eno (LCH97_08200).
Step 10: Phosphoenolpyruvate => Pyruvate. ATP + Pyruvate <=> ADP + Phosphoenolpyruvate (R00200, EC 2.7.1.40). Catalysed by pyruvate kinase: pyk (LCH97_04610).

Pyruvate oxidation, pyruvate => acetyl-CoA (module M00307, complete in this genome):
Step 1: Pyruvate + Thiamin diphosphate => 2-(alpha-Hydroxyethyl)thiamine diphosphate. Pyruvate + Thiamin diphosphate <=> 2-(alpha-Hydroxyethyl)thiamine diphosphate + CO2 (R00014, EC 1.2.4.1). Catalysed by pyruvate dehydrogenase E1 component: aceE (LCH97_11835).
Step 2: 2-(alpha-Hydroxyethyl)thiamine diphosphate + Enzyme N6-(lipoyl)lysine <=> [Dihydrolipoyllysine-residue acetyltransferase] S-acetyldihydrolipoyllysine + Thiamin diphosphate (R03270, EC 1.2.4.1). Catalysed by pyruvate dehydrogenase E1 component: aceE.
Step 3: [Dihydrolipoyllysine-residue acetyltransferase] S-acetyldihydrolipoyllysine <=> Acetyl-CoA + Enzyme N6-(dihydrolipoyl)lysine. Acetyl-CoA + Enzyme N6-(dihydrolipoyl)lysine <=> CoA + [Dihydrolipoyllysine-residue acetyltransferase] S-acetyldihydrolipoyllysine (R02569, EC 2.3.1.12). Catalysed by pyruvate dehydrogenase E2 component (dihydrolipoyllysine-residue acetyltransferase): aceF (LCH97_11830).
  Alternative to steps 1-3: Pyruvate => Acetyl-CoA. Pyruvate + CoA + NAD+ <=> Acetyl-CoA + CO2 + NADH + H+ (R00209, EC 1.2.1.104). Catalysed by pyruvate dehydrogenase E1 component: aceE; dihydrolipoyl dehydrogenase: lpdA (LCH97_08400), lpdA (LCH97_11825); pyruvate dehydrogenase E2 component (dihydrolipoyllysine-residue acetyltransferase): aceF.
Step 4: Enzyme N6-(dihydrolipoyl)lysine <=> Enzyme N6-(lipoyl)lysine. Enzyme N6-(dihydrolipoyl)lysine + NAD+ <=> Enzyme N6-(lipoyl)lysine + NADH + H+ (R07618, EC 1.8.1.4). Catalysed by dihydrolipoyl dehydrogenase: lpdA.

Further reactions:
  alpha-D-Glucose 6-phosphate <=> beta-D-Glucose 6-phosphate (R02739, EC 5.1.3.15, 5.3.1.9). Catalysed by glucose-6-phosphate 1-epimerase: LCH97_12555; glucose-6-phosphate isomerase: pgi.
  alpha-D-Glucose 6-phosphate <=> beta-D-Fructose 6-phosphate (R02740, EC 5.3.1.9). Catalysed by glucose-6-phosphate isomerase: pgi.
  Pyruvate <=> Phosphoenolpyruvate. ATP + Pyruvate + H2O <=> AMP + Phosphoenolpyruvate + Orthophosphate (R00199, EC 2.7.9.2). Catalysed by pyruvate, water dikinase: ppsA (LCH97_17295).
  Acetate => Acetyl-CoA. ATP + Acetate + CoA <=> AMP + Diphosphate + Acetyl-CoA (R00235, EC 6.2.1.1). Catalysed by acetyl-CoA synthetase: acs (LCH97_05905).
  Ethanol <=> Acetaldehyde. Ethanol + NAD+ <=> Acetaldehyde + NADH + H+ (R00754, EC 1.1.1.1). Catalysed by S-(hydroxymethyl)glutathione dehydrogenase / alcohol dehydrogenase: LCH97_11500.
  D-Glucose 1-phosphate <=> alpha-D-Glucose 6-phosphate (R00959, EC 5.4.2.2). Catalysed by phosphomannomutase / phosphoglucomutase: LCH97_03415.

Modules complete in this genome:
  Glycolysis, core module involving three-carbon compounds (M00002)
  Gluconeogenesis, oxaloacetate => fructose-6P (M00003)
  Glycolysis (Embden-Meyerhof pathway), glucose => pyruvate (M00001)
  Pyruvate oxidation, pyruvate => acetyl-CoA (M00307)
